A KEGG organism pathway
Organism: Legionella fallonii (Prokaryotes > Bacteria > other Gammaproteobacteria > Legionella)
Genes are placed on KEGG's reference pathway by orthology. The organism may not use every step.

[Reaction sequence 1]
(1) beta-D-Glucose 6-phosphate => D-Glucono-1,5-lactone 6-phosphate. beta-D-Glucose 6-phosphate + NADP+ <=> D-Glucono-1,5-lactone 6-phosphate + NADPH + H+ (R02736, EC 1.1.1.363, 1.1.1.49). Catalysed by glucose-6-phosphate 1-dehydrogenase: zwf (LFA_2696).
(2) D-Glucono-1,5-lactone 6-phosphate => 6-Phospho-D-gluconate. D-Glucono-1,5-lactone 6-phosphate + H2O <=> 6-Phospho-D-gluconate (R02035, EC 3.1.1.31). Catalysed by 6-phosphogluconolactonase: LFA_2695.
(3) 6-Phospho-D-gluconate => 2-Dehydro-3-deoxy-6-phospho-D-gluconate. 6-Phospho-D-gluconate <=> 2-Dehydro-3-deoxy-6-phospho-D-gluconate + H2O (R02036, EC 4.2.1.12). Catalysed by phosphogluconate dehydratase: edd (LFA_2694).
(4) 2-Dehydro-3-deoxy-6-phospho-D-gluconate <=> D-Glyceraldehyde 3-phosphate + Pyruvate (R05605, EC 4.1.2.14). Catalysed by 2-dehydro-3-deoxyphosphogluconate aldolase / (4S)-4-hydroxy-2-oxoglutarate aldolase: LFA_1017, eda (LFA_2692).

[Reaction sequence 2 (genes listed for only part of it)]
(1) beta-D-Glucose 6-phosphate => D-Glucono-1,5-lactone 6-phosphate. Reaction R02736 (zwf), as in step 1 of reaction sequence 1. Alternatively: beta-D-Glucose 6-phosphate + NAD+ <=> D-Glucono-1,5-lactone 6-phosphate + NADH + H+ (R10907, EC 1.1.1.363). Catalysed by glucose-6-phosphate 1-dehydrogenase: zwf.
(2) D-Glucono-1,5-lactone 6-phosphate => 6-Phospho-D-gluconate. Reaction R02035 (LFA_2695), as in step 2 of reaction sequence 1.
(3) 6-Phospho-D-gluconate => D-Ribulose 5-phosphate. Reaction R01528 or R10221. No gene is listed for this step.
(4) D-Ribulose 5-phosphate <=> D-Xylulose 5-phosphate (R01529, EC 5.1.3.1). Catalysed by ribulose-phosphate 3-epimerase: rpe (LFA_2840).
(5) From the product of step 3: D-Ribulose 5-phosphate <=> D-Ribose 5-phosphate. D-Ribose 5-phosphate <=> D-Ribulose 5-phosphate (R01056, EC 5.3.1.6). Catalysed by ribose 5-phosphate isomerase A: rpiA (LFA_0119); ribose 5-phosphate isomerase B: LFA_0671.
(6) D-Ribose 5-phosphate + D-Xylulose 5-phosphate <=> Sedoheptulose 7-phosphate + D-Glyceraldehyde 3-phosphate. Sedoheptulose 7-phosphate + D-Glyceraldehyde 3-phosphate <=> D-Ribose 5-phosphate + D-Xylulose 5-phosphate (R01641, EC 2.2.1.1). Catalysed by transketolase: tktA (LFA_0199).
(7) Sedoheptulose 7-phosphate + D-Glyceraldehyde 3-phosphate <=> D-Erythrose 4-phosphate + D-Fructose 6-phosphate. Reaction R08575. No gene is listed for this step.
(8) D-Erythrose 4-phosphate + D-Xylulose 5-phosphate <=> D-Fructose 6-phosphate + D-Glyceraldehyde 3-phosphate. D-Fructose 6-phosphate + D-Glyceraldehyde 3-phosphate <=> D-Erythrose 4-phosphate + D-Xylulose 5-phosphate (R01067, EC 2.2.1.1). Catalysed by transketolase: tktA.
(9) D-Fructose 6-phosphate <=> alpha-D-Glucose 6-phosphate. alpha-D-Glucose 6-phosphate <=> D-Fructose 6-phosphate (R13199, EC 5.3.1.9). Catalysed by glucose-6-phosphate isomerase: pgi (LFA_0809), pgi (LFA_3357).
(10) alpha-D-Glucose 6-phosphate <=> beta-D-Glucose 6-phosphate (R02739, EC 5.3.1.9). Catalysed by glucose-6-phosphate isomerase: pgi.

[Further reactions]
  D-Fructose 6-phosphate => D-Fructose 1,6-bisphosphate. ATP + D-Fructose 6-phosphate <=> ADP + D-Fructose 1,6-bisphosphate (R00756, EC 2.7.1.11). Catalysed by ATP-dependent phosphofructokinase / diphosphate-dependent phosphofructokinase: LFA_0734.
  D-Fructose 1,6-bisphosphate <=> D-Glyceraldehyde 3-phosphate. D-Fructose 1,6-bisphosphate <=> Glycerone phosphate + D-Glyceraldehyde 3-phosphate (R01068, EC 4.1.2.13). Catalysed by fructose-bisphosphate aldolase, class I: LFA_2653.
  D-Xylulose 5-phosphate => D-Glyceraldehyde 3-phosphate. D-Xylulose 5-phosphate + Orthophosphate <=> Acetyl phosphate + D-Glyceraldehyde 3-phosphate + H2O (R01621, EC 4.1.2.9). Catalysed by xylulose-5-phosphate/fructose-6-phosphate phosphoketolase: LFA_pA0018.
  D-Fructose 6-phosphate <=> D-Fructose 1,6-bisphosphate. Diphosphate + D-Fructose 6-phosphate <=> Orthophosphate + D-Fructose 1,6-bisphosphate (R00764, EC 2.7.1.90). Catalysed by ATP-dependent phosphofructokinase / diphosphate-dependent phosphofructokinase: LFA_0734.
  alpha-D-Glucose 6-phosphate <=> beta-D-Fructose 6-phosphate (R02740, EC 5.3.1.9). Catalysed by glucose-6-phosphate isomerase: pgi.
  alpha-D-Ribose 1-phosphate <=> D-Ribose 5-phosphate (R01057, EC 5.4.2.2, 5.4.2.7). Catalysed by phosphopentomutase: deoB (LFA_3157); phosphomannomutase / phosphoglucomutase: algC (LFA_2600), algC (LFA_3349).
  beta-D-Glucose <=> D-Glucono-1,5-lactone. beta-D-Glucose + NAD+ <=> D-Glucono-1,5-lactone + NADH + H+ (R01520, EC 1.1.1.47). Catalysed by glucose 1-dehydrogenase: LFA_3434.
  beta-D-Glucose <=> D-Glucono-1,5-lactone. beta-D-Glucose + NADP+ <=> D-Glucono-1,5-lactone + NADPH + H+ (R01521, EC 1.1.1.47). Catalysed by glucose 1-dehydrogenase: LFA_3434.
  2-Deoxy-D-ribose 1-phosphate <=> 2-Deoxy-D-ribose 5-phosphate (R02749, EC 5.4.2.7). Catalysed by phosphopentomutase: deoB.
  2-Deoxy-D-ribose 5-phosphate <=> D-Glyceraldehyde 3-phosphate. 2-Deoxy-D-ribose 5-phosphate <=> D-Glyceraldehyde 3-phosphate + Acetaldehyde (R01066, EC 4.1.2.4). Catalysed by deoxyribose-phosphate aldolase: deoC (LFA_1381).

This pathway is Pentose phosphate pathway - Legionella fallonii.
KEGG pathway lfa00030
Class: Metabolism > Carbohydrate metabolism

[Modules complete in this genome]
  Entner-Doudoroff pathway, glucose-6P => glyceraldehyde-3P + pyruvate (M00008)
